MapMan bin: Photosynthesis > photophosphorylation > photosystem II > assembly > regulatory protein (Psb27)
Species: Fragaria vesca
Database: MapMan bin assignment (PLAZA 5.0)
Identifier: 1.1.1.3.8
Parent bin: Photosynthesis > photophosphorylation > photosystem II > assembly

Genes assigned to this bin (1):
- FvH4_6g45050
